Organism: Emcibacter nanhaiensis. Proteins placed by automatic annotation (unreviewed entries).

Sub-pathway: UDP from UMP (UMPK route)
Step 1 of 1: UMP kinase (EC 2.7.4.22). Genes: pyrH (FIV46_02175, A0A501PS06)
  UMP + ATP = UDP + ADP [RHEA:24400]

Sub-pathway: CTP from UDP
Step 2 of 2: CTP synthase (glutamine hydrolyzing) (EC 6.3.4.2). Genes: pyrG (FIV46_03030, A0A501PRB6)
  UTP + L-glutamine + ATP + H2O = CTP + L-glutamate + ADP + phosphate + 2 H(+) [RHEA:26426]
  L-glutamine + H2O = L-glutamate + NH4(+) [RHEA:15889]
  UTP + NH4(+) + ATP = CTP + ADP + phosphate + 2 H(+) [RHEA:16597]

Pathway: CTP biosynthesis via de novo pathway (pyrimidine metabolism) in Emcibacter nanhaiensis.
